# Cell cycle organisation > DNA replication > elongation > DNA polymerase delta complex > component POLD3

Organism: Carica papaya
Source: MapMan bin assignment (PLAZA 5.0)

Genes assigned to this bin (1):
- Cpa.g.sc77.52

Identifier: 13.2.3.2.3
Parent bin: Cell cycle organisation > DNA replication > elongation > DNA polymerase delta complex
